Organism: Pedobacter suwonensis. Proteins placed by automatic annotation (unreviewed entries).

Member: apolipoprotein N-acyltransferase (EC 2.3.1.269). Genes: lnt (SAMN04488511_10782, A0A1I0T949)
  N-terminal S-1,2-diacyl-sn-glyceryl-L-cysteinyl-[lipoprotein] + a glycerophospholipid = N-acyl-S-1,2-diacyl-sn-glyceryl-L-cysteinyl-[lipoprotein] + a 2-acyl-sn-glycero-3-phospholipid + H(+) [RHEA:48228]

Pathway: lipoprotein biosynthesis (N-acyl transfer) (protein modification) in Pedobacter suwonensis.
